OPUNC10G16890 targets
Oryza punctata, PlantRegMap

Method: promoter scan with the factor's binding motif, no further support

Genes with the motif in their promoter (740):
EPlOPUG00000002914, EPlOPUG00000003485, OPUNC03G22720, OPUNC06G05700, OPUNC07G08450, OPUNC07G15030, EPlOPUG00000001218, OPUNC03G22770, OPUNC03G24580, OPUNC02G20980, OPUNC02G06800, OPUNC11G14070, OPUNC09G10260, OPUNC04G04780, OPUNC10G12970, OPUNC06G00920, OPUNC09G14270, EPlOPUG00000001334, OPUNC05G15060, EPlOPUG00000004345, OPUNC05G08740, EPlOPUG00000004099, OPUNC06G18610, EPlOPUG00000001694, OPUNC03G11020,
OPUNC07G00170, OPUNC02G02920, OPUNC03G18430, OPUNC11G14910, OPUNC02G00290, OPUNC09G12990, OPUNC01G39730, OPUNC01G08400, OPUNC07G12530, OPUNC09G11880, OPUNC09G10560, OPUNC07G25320, OPUNC12G08400, OPUNC02G01070, OPUNC08G05220, OPUNC10G10660, OPUNC05G25750, EPlOPUG00000001011, OPUNC08G15670, OPUNC01G25200, EPlOPUG00000002827, OPUNC08G01940, OPUNC04G22820, OPUNC05G18340, OPUNC05G20390,
OPUNC02G12060, OPUNC06G22450, OPUNC03G21380, OPUNC08G09840, OPUNC03G02690, OPUNC01G10610, OPUNC04G19620, OPUNC11G03420, OPUNC12G11940, OPUNC11G17490, EPlOPUG00000002829, OPUNC04G22620, OPUNC01G04660, OPUNC01G07560, OPUNC08G18270, OPUNC01G10420, OPUNC11G00540, OPUNC01G26390, OPUNC08G19740, OPUNC02G25840, OPUNC11G09510, OPUNC10G06790, OPUNC03G16550, OPUNC03G10520, OPUNC04G24820,
OPUNC05G25250, OPUNC12G09550, OPUNC07G11390, OPUNC03G05500, OPUNC07G22500, OPUNC01G21450, OPUNC10G12980, OPUNC04G24030, OPUNC09G02440, OPUNC06G00290, OPUNC06G09580, OPUNC05G14380, EPlOPUG00000001141, OPUNC04G20640, OPUNC10G00300, EPlOPUG00000002873, OPUNC07G20690, OPUNC11G16950, OPUNC11G17830, OPUNC07G16490, OPUNC02G08390, EPlOPUG00000002779, OPUNC12G14780, EPlOPUG00000001217, OPUNC01G24900,
OPUNC01G11990, OPUNC01G00910, OPUNC03G01160, OPUNC07G23190, OPUNC04G19540, OPUNC10G07500, OPUNC01G23160, OPUNC09G05770, OPUNC01G31370, OPUNC06G18070, OPUNC01G29270, OPUNC11G20040, OPUNC07G15640, OPUNC02G09940, EPlOPUG00000004264, OPUNC09G05640, OPUNC01G42710, EPlOPUG00000002916, OPUNC02G18080, OPUNC10G07150, EPlOPUG00000001128, OPUNC05G14890, OPUNC06G04350, OPUNC01G22710, OPUNC11G09970,
OPUNC01G43010, OPUNC05G20680, OPUNC07G07360, OPUNC07G10950, EPlOPUG00000002781, EPlOPUG00000000634, OPUNC04G06810, P16-3, EPlOPUG00000000893, OPUNC03G02520, OPUNC04G14770, EPlOPUG00000000673, OPUNC08G06730, OPUNC01G26150, EPlOPUG00000005148, OPUNC02G00930, OPUNC05G08010, OPUNC09G16010, OPUNC01G18570, OPUNC05G13090, OPUNC03G27680, OPUNC01G04920, OPUNC03G18740, OPUNC06G20180, OPUNC07G16790,
OPUNC12G13170, OPUNC02G15270, OPUNC07G07720, OPUNC05G01490, OPUNC02G25740, OPUNC05G07550, OPUNC09G11420, OPUNC08G18960, OPUNC05G11680, OPUNC09G02110, OPUNC02G02230, OPUNC06G24360, OPUNC03G24060, OPUNC12G09500, OPUNC12G16790, OPUNC07G03050, OPUNC11G18300, OPUNC12G08460, OPUNC08G21510, OPUNC06G18670, OPUNC02G00060, OPUNC08G04660, OPUNC11G08030, OPUNC09G00050, OPUNC01G01530,
OPUNC03G27960, OPUNC11G19200, OPUNC11G02620, OPUNC03G22340, EPlOPUG00000000750, OPUNC04G17330, OPUNC06G07930, OPUNC01G10140, OPUNC05G21790, OPUNC03G26290, OPUNC10G01830, OPUNC10G17950, OPUNC12G12830, EPlOPUG00000000870, OPUNC08G17060, OPUNC08G18070, EPlOPUG00000004434, OPUNC06G07640, EPlOPUG00000004569, OPUNC02G25420, OPUNC01G25460, OPUNC02G31880, OPUNC01G05060, OPUNC12G10950, OPUNC06G23850,
OPUNC07G23960, OPUNC12G04440, OPUNC03G31930, EPlOPUG00000003017, OPUNC01G23090, OPUNC03G35260, OPUNC06G02150, EPlOPUG00000000613, OPUNC11G01910, OPUNC11G05900, OPUNC02G22880, OPUNC04G28320, EPlOPUG00000002049, OPUNC05G08040, OPUNC01G05480, OPUNC07G14130, OPUNC09G04340, OPUNC04G03860, OPUNC03G20660, OPUNC05G19890, OPUNC05G07670, OPUNC12G10880, OPUNC03G19900, OPUNC07G17810, OPUNC09G04770,
OPUNC03G28670, OPUNC04G28310, OPUNC01G24010, OPUNC11G18190, OPUNC03G01090, OPUNC07G25080, OPUNC05G04940, OPUNC09G04760, OPUNC09G04600, OPUNC07G22230, EPlOPUG00000003045, EPlOPUG00000001627, EPlOPUG00000002510, EPlOPUG00000001424, OPUNC05G22820, OPUNC12G15130, OPUNC04G15220, OPUNC03G27260, OPUNC09G05830, OPUNC12G02550, OPUNC06G19770, OPUNC09G14940, EPlOPUG00000004710, OPUNC07G19570, OPUNC06G11650,
EPlOPUG00000004487, OPUNC11G00790, OPUNC07G25660, EPlOPUG00000001383, OPUNC03G18690, OPUNC11G06610, OPUNC09G09440, OPUNC06G22380, OPUNC06G22880, OPUNC01G20580, EPlOPUG00000004386, OPUNC07G05340, EPlOPUG00000000615, OPUNC12G04170, OPUNC09G06410, OPUNC05G25690, OPUNC03G04820, OPUNC06G07920, OPUNC11G02710, OPUNC05G02320, OPUNC09G14020, OPUNC01G17520, OPUNC07G09240, OPUNC09G06330, OPUNC06G25600,
OPUNC10G04180, OPUNC09G02350, OPUNC07G12080, EPlOPUG00000001197, OPUNC03G37920, OPUNC01G19660, OPUNC03G07520, OPUNC09G01600, OPUNC10G08020, OPUNC08G13180, OPUNC08G07080, OPUNC06G05830, OPUNC09G10410, OPUNC02G03640, OPUNC01G29190, OPUNC03G29710, OPUNC08G20950, OPUNC01G10350, OPUNC06G19870, OPUNC06G24560, OPUNC02G02350, OPUNC03G07720, OPUNC11G13690, OPUNC04G22250, OPUNC01G28110,
OPUNC06G14330, OPUNC04G14950, OPUNC07G19430, OPUNC02G13420, OPUNC10G06890, OPUNC01G32450, OPUNC05G21320, EPlOPUG00000001602, OPUNC04G04410, OPUNC03G29540, OPUNC10G05000, OPUNC07G08650, OPUNC03G31680, OPUNC07G11180, OPUNC02G24710, OPUNC03G11280, OPUNC05G05270, OPUNC08G06390, OPUNC06G13750, EPlOPUG00000001992, OPUNC07G22240, OPUNC11G07130, OPUNC04G26190, OPUNC02G26270, OPUNC06G04200,
OPUNC06G03010, OPUNC03G38030, OPUNC12G09120, OPUNC04G12070, OPUNC07G24080, OPUNC06G23840, OPUNC04G06220, OPUNC09G01680, OPUNC10G10650, OPUNC02G10000, OPUNC06G08940, EPlOPUG00000004759, OPUNC05G08610, OPUNC12G05980, OPUNC06G22100, OPUNC01G01120, OPUNC01G11810, OPUNC01G01700, EPlOPUG00000001876, OPUNC01G37480, OPUNC04G22040, EPlOPUG00000001256, OPUNC04G13330, OPUNC08G04390, EPlOPUG00000003901,
OPUNC08G21970, OPUNC05G21800, OPUNC09G04990, OPUNC06G14910, OPUNC10G00720, OPUNC06G23360, OPUNC04G11770, OPUNC02G23350, OPUNC07G24820, OPUNC02G23140, OPUNC08G07760, EPlOPUG00000001527, OPUNC04G00090, EPlOPUG00000003244, OPUNC07G21630, OPUNC09G13850, OPUNC03G00520, OPUNC03G17050, EPlOPUG00000001687, OPUNC08G00580, OPUNC07G09450, OPUNC05G02540, OPUNC09G03160, EPlOPUG00000001522, OPUNC12G04200,
OPUNC06G03790, EPlOPUG00000001231, OPUNC04G06990, OPUNC04G16800, OPUNC03G23830, OPUNC03G18590, OPUNC12G14630, OPUNC05G08300, EPlOPUG00000001558, OPUNC11G11470, EPlOPUG00000001062, OPUNC09G17080, OPUNC06G20470, OPUNC10G12760, OPUNC05G03740, OPUNC01G19550, OPUNC01G27880, OPUNC04G27560, EPlOPUG00000003717, OPUNC05G05700, EPlOPUG00000002130, OPUNC08G03190, OPUNC02G28010, OPUNC02G02950, OPUNC12G01900,
OPUNC02G13280, EPlOPUG00000001470, OPUNC11G19390, EPlOPUG00000000702, OPUNC04G17430, OPUNC11G14350, OPUNC12G06250, OPUNC04G19340, OPUNC05G01220, OPUNC02G35550, OPUNC01G39450, OPUNC11G17920, EPlOPUG00000004433, OPUNC03G18160, OPUNC09G02060, OPUNC05G08050, OPUNC05G18600, OPUNC12G07040, EPlOPUG00000004681, OPUNC08G13410, OPUNC11G14360, OPUNC12G14720, EPlOPUG00000003786, EPlOPUG00000002511, OPUNC06G20170,
EPlOPUG00000003902, EPlOPUG00000000558, OPUNC02G14060, OPUNC06G15380, OPUNC08G09790, OPUNC06G14630, OPUNC01G35130, OPUNC03G12280, OPUNC07G12070, OPUNC05G13270, OPUNC09G02130, OPUNC05G11840, OPUNC11G10630, OPUNC09G07690, EPlOPUG00000001067, OPUNC02G19670, OPUNC02G23500, OPUNC03G36720, OPUNC01G12100, OPUNC04G18950, OPUNC08G19080, OPUNC06G18380, OPUNC02G14710, EPlOPUG00000001518, EPlOPUG00000000405,
OPUNC06G11560, OPUNC04G05930, OPUNC11G12590, OPUNC07G11430, OPUNC09G00070, EPlOPUG00000002147, OPUNC04G13870, OPUNC01G23750, OPUNC10G10450, OPUNC01G23200, OPUNC06G21330, OPUNC06G06870, OPUNC06G05120, OPUNC05G11100, OPUNC07G23950, OPUNC05G21630, OPUNC10G17140, OPUNC03G25960, OPUNC08G14790, OPUNC02G15540, OPUNC10G14180, OPUNC09G10070, OPUNC07G12030, OPUNC10G12940, OPUNC04G06680,
OPUNC03G08940, OPUNC01G00210, OPUNC07G19170, OPUNC08G09940, OPUNC11G12510, OPUNC09G04640, OPUNC07G21280, OPUNC05G05250, EPlOPUG00000002235, OPUNC01G36700, OPUNC02G30880, OPUNC04G27510, EPlOPUG00000001683, OPUNC03G24920, EPlOPUG00000003904, EPlOPUG00000002566, OPUNC11G10200, OPUNC05G12280, OPUNC05G15520, OPUNC07G03360, OPUNC03G34430, OPUNC04G07430, OPUNC06G05140, OPUNC04G07820, OPUNC07G18240,
OPUNC02G25800, OPUNC11G08490, OPUNC10G04170, OPUNC06G08970, OPUNC01G13170, EPlOPUG00000005196, OPUNC10G08010, OPUNC07G09220, OPUNC03G15070, OPUNC10G04740, OPUNC02G24120, OPUNC03G16330, OPUNC12G07020, OPUNC04G08310, OPUNC01G26820, OPUNC02G02770, OPUNC08G09230, EPlOPUG00000001290, OPUNC11G10370, OPUNC05G03720, OPUNC03G25910, OPUNC01G08130, OPUNC09G10690, OPUNC10G10640, OPUNC10G12030,
OPUNC05G25130, OPUNC08G03430, OPUNC02G04640, OPUNC10G08690, OPUNC01G30700, OPUNC03G08240, OPUNC02G09990, OPUNC01G44430, OPUNC02G28340, EPlOPUG00000002579, OPUNC03G27360, OPUNC09G14280, OPUNC12G05300, OPUNC04G22960, OPUNC01G18870, OPUNC11G03840, OPUNC03G02310, OPUNC03G30240, EPlOPUG00000002437, OPUNC07G16740, OPUNC03G31800, OPUNC05G09550, OPUNC05G11320, OPUNC02G23850, OPUNC12G13240,
OPUNC04G19370, OPUNC01G03420, OPUNC11G14530, OPUNC03G24710, OPUNC01G01630, OPUNC02G10080, OPUNC04G16480, OPUNC10G15470, EPlOPUG00000004164, OPUNC01G41610, OPUNC12G13740, OPUNC01G17350, EPlOPUG00000002910, OPUNC07G01770, OPUNC09G17150, OPUNC06G04410, OPUNC06G04970, EPlOPUG00000003623, OPUNC12G05590, EPlOPUG00000002320, OPUNC03G17380, OPUNC04G12350, OPUNC07G18130, EPlOPUG00000002973, OPUNC07G13880,
OPUNC07G21710, OPUNC04G03170, OPUNC04G17370, OPUNC12G02700, OPUNC10G13640, OPUNC01G42490, EPlOPUG00000004209, OPUNC04G09650, OPUNC04G05040, OPUNC01G38150, OPUNC12G08590, OPUNC02G13350, OPUNC10G08510, OPUNC12G05790, EPlOPUG00000002387, OPUNC05G12580, OPUNC07G19060, OPUNC12G17860, OPUNC03G06020, OPUNC05G09670, OPUNC08G19240, OPUNC05G04370, EPlOPUG00000001149, OPUNC04G02420, OPUNC07G15420,
OPUNC06G22220, OPUNC03G16970, OPUNC07G19110, OPUNC01G33860, OPUNC08G12530, OPUNC09G05340, OPUNC02G02670, OPUNC08G09260, OPUNC07G05000, OPUNC01G43390, EPlOPUG00000001644, EPlOPUG00000002184, OPUNC09G08210, OPUNC10G12950, OPUNC09G01560, OPUNC01G12810, OPUNC07G19450, OPUNC07G18120, EPlOPUG00000003341, EPlOPUG00000005033, OPUNC04G11090, OPUNC06G14460, OPUNC07G23850, OPUNC05G08960, OPUNC03G20050,
OPUNC05G11060, OPUNC05G06180, EPlOPUG00000003785, EPlOPUG00000004849, OPUNC04G04170, OPUNC12G15140, OPUNC01G01520, OPUNC08G14690, OPUNC03G18000, OPUNC11G08650, OPUNC08G11870, OPUNC01G03430, OPUNC08G18180, OPUNC04G09250, OPUNC01G25030, OPUNC10G07740, OPUNC08G17280, OPUNC04G09130, OPUNC05G17650, EPlOPUG00000001888, OPUNC04G25710, EPlOPUG00000004198, OPUNC07G03340, EPlOPUG00000002440, OPUNC05G24700,
EPlOPUG00000003059, OPUNC02G33430, EPlOPUG00000003542, EPlOPUG00000001053, OPUNC07G25770, EPlOPUG00000001560, OPUNC01G09910, OPUNC03G32330, OPUNC05G19570, OPUNC04G19950, OPUNC01G13570, OPUNC05G08400, EPlOPUG00000003209, OPUNC02G27960, OPUNC03G24100, OPUNC03G24170, OPUNC05G02100, EPlOPUG00000004436, OPUNC02G10980, EPlOPUG00000003959, OPUNC08G15300, OPUNC06G02470, OPUNC07G02060, OPUNC02G29420, OPUNC06G15640,
EPlOPUG00000000102, OPUNC01G09040, OPUNC07G19580, OPUNC09G02310, OPUNC07G16930, OPUNC03G38110, OPUNC01G40860, OPUNC01G20460, OPUNC12G02490, OPUNC09G10210, OPUNC04G20010, OPUNC03G20690, OPUNC02G12650, OPUNC01G09300, OPUNC08G14510, OPUNC02G26960, OPUNC05G17100, OPUNC12G11980, OPUNC02G02650, OPUNC11G18900, OPUNC01G09070, OPUNC07G02370, EPlOPUG00000003427, OPUNC12G09710, OPUNC04G01670,
EPlOPUG00000002351, OPUNC01G17100, OPUNC07G17240, OPUNC09G16330, OPUNC08G18980, OPUNC07G23470, OPUNC01G29680, OPUNC07G13470, OPUNC03G12490, OPUNC12G00890, OPUNC06G08150, OPUNC04G01230, EPlOPUG00000004086, OPUNC11G12740, OPUNC08G21860, OPUNC09G09930, OPUNC07G25270, EPlOPUG00000000387, OPUNC08G05100, OPUNC12G11900, EPlOPUG00000003561, OPUNC07G04870, EPlOPUG00000003775, OPUNC01G38550, OPUNC01G33850,
OPUNC06G10510, OPUNC03G31340, OPUNC01G28210, OPUNC02G14070, OPUNC06G11750, OPUNC01G00900, OPUNC02G29810, OPUNC06G22990, OPUNC06G25260, OPUNC10G16000, OPUNC02G22090, OPUNC07G19590, OPUNC07G16000, OPUNC04G24610, OPUNC11G12440
